# penbutolol pharmacodynamics pathway

Organism: Heterocephalus glaber
Source: Rat Genome Database Pathway Ontology annotations
Evidence codes: ISO sequence orthology

The pathway of penbutolol-target interaction and of the biochemical or physiological responses to drug. The drug is non-selective blocker of adrenergic receptor beta. Genetic variations can cause differences in the response of the organism to the drug.

Genes annotated directly: ISO from SMPDB (57):
Abcc8, Abcc9, Adrb1, Agtr1, Atp1a1, Atp1a3, Atp1b1, Atp1b2, Atp1b3, Atp1b4, Atp2a2, Cacna1c, Cacna1g, Cacna1h, Cacna2d2, Cacnb1, Calm1, Chrm2, Dlg1, Fxyd2, Hcn4, Itpr1, Kcna5, Kcnd3, Kcne1,
Kcne2, Kcnh2, Kcnip2, Kcnj11, Kcnj2, Kcnj3, Kcnj4, Kcnj5, Kcnj8, Kcnk1, Kcnq1, LOC101710111, LOC101721060, Mylk, Plcb1, Pln, Prkaca, Prkar1a, Ryr2, Slc8a1, Snta1, Sntb1, Sntb2, Tnnc1, Tnni1,
Tnni2, Tnni3, Tnnt1, Tnnt2, Tnnt3, Tpm1, Tpm2

Identifier: PW:0002239
Parent terms: is a penbutolol drug pathway
